Sphingolipid metabolism in unclassified Clostridiales 4 (metagenomic species pangenome msp_0796)
Subsystem of Gut microbiome atlas model msp_0796, a genome-scale metabolic model of unclassified Clostridiales 4 (metagenomic species pangenome msp_0796). It holds 6 reactions.
The model file names no subsystems; reactions are grouped by the subsystem or pathway that their identifiers have in BiGG, VMH, KEGG or MetaCyc, so a group may be only a fragment of its pathway.

1. Sphinganine:NADP+ 3-oxidoreductase, EC 1.1.1.102
   NADPH + H+ + 3-Dehydrosphinganine → NADP + Sphinganine  (cytosol)

2. beta-D-Galactosyl-1,4-beta-D-glucosylceramide galactohydrolase, EC 3.2.1.23
   H2O + LacCer → beta D-Galactose + Glucocerebroside  (cytosol)

3. Acylneuraminyl hydrolase, EC 3.2.1.18
   H2O + GM4 → Neu5Ac + Cerebroside  (cytosol)

4. Sulfatide sulfohydrolase, EC 3.1.6.1, 3.1.6.8
   H2O + Sulfatide → Sulfate + H+ + Cerebroside  (cytosol)

5. beta-D-Galactosyl-1,4-beta-D-glucosylceramide galactohydrolase, EC 3.2.1.23
   H2O + LacCer → Galactose + Glucocerebroside  (cytosol)

6. Digalactosylceramide galactohydrolase, EC 3.2.1.22
   H2O + Digalactosylceramide → Galactose + Cerebroside  (cytosol)